EMBL GEMs Neokomagataea thailandica NBRC 106555: Amino acids and related molecules
Organism: Neokomagataea thailandica NBRC 106555
4 reactions and 5 genes.
The model file names no subsystems; reactions are grouped by the subsystem or pathway that their identifiers have in BiGG, VMH, KEGG or MetaCyc, so a group may be only a fragment of its pathway.

1. Gamma glutamyltransferase, EC 3.4.19, 3.4.19.13
   Reduced glutathione + H2O ⇌ Cys-Gly + L-Glutamate  (extracellular space)
   Genes: WP_084366918.1

2. Imidazoleglycerol phosphate dehydratase, EC 4.2.1.19
   D-erythro-1-(Imidazol-4-yl)glycerol 3-phosphate + H+ → H2O + 3-(Imidazol-4-yl)-2-oxopropyl phosphate  (cytosol)
   Genes: WP_068168428.1

3. Histidinol phosphate transaminase, EC 2.6.1.9
   L-Glutamate + 3-(Imidazol-4-yl)-2-oxopropyl phosphate → 2-Oxoglutarate + H+ + L-Histidinol phosphate  (cytosol)
   Genes: WP_068168433.1 or WP_084366914.1

4. Ornithine carbamoyltransferase, EC 2.1.3.3
   Carbamoyl phosphate + L Ornithine ⇌ L-Citrulline + H+ + Phosphate  (cytosol)
   Genes: WP_068173175.1